# PCDHGA8
Organism: Bos taurus

Receptors in cell-cell communication lists:
PCDHGA8: listed by ConnectomeDB2025; inferred from the human pair; PMID 25171406, 35253643